Organism: Ruminiclostridium cellulolyticum H10, genome GCF_000022065.1 (Clostridia); 6 of 10 orthologous groups of one pathway present.

- ThrA, Homoserine dehydrogenase (COG0460; EC 1.1.1.3): CCEL_RS07320 (WP_015924950.1, 414 aa)
- MetA, Homoserine O-succinyltransferase (COG1897; EC 2.3.1.46): CCEL_RS16705 (WP_015926672.1, 306 aa)
- MET17, O-acetylhomoserine sulfhydrylase (COG2873; EC 2.5.1.49): CCEL_RS09935 (WP_015925414.1, 422 aa), CCEL_RS16710 (WP_015926673.1, 426 aa)
- MetH1, Methionine synthase I (cobalamin-dependent), methyltransferase domain (COG0646; EC 2.1.1.13): CCEL_RS09415 (WP_015925314.1, 434 aa), CCEL_RS12530 (WP_242651723.1, 599 aa)
- MetH2, Methionine synthase I, cobalamin-binding domain (COG1410; EC 2.1.1.13): CCEL_RS12525 (WP_015925890.1, 261 aa)
- MetK, S-adenosylmethionine synthetase (COG0192; EC 2.5.1.6): CCEL_RS00450 (WP_012634541.1, 396 aa), CCEL_RS14305 (WP_157668468.1, 388 aa)
Not found in this genome: MetC (COG0626), MET2 (COG2021), MetE (COG0620), MetK2 (COG1812)

Pathway or system: Methionine biosynthesis.
